Organism: Candidozyma duobushaemuli. Proteins placed by automatic annotation (unreviewed entries).

Other members. Genes: CXQ87_002411 (A0A2V1AAK0)

Pathway: protein neddylation (protein modification) in Candidozyma duobushaemuli.
